L-proline degradation into L-glutamate in Mucilaginibacter pedocola

Class: Amino-acid degradation. Proteins placed by automatic annotation (unreviewed entries).

Sub-pathway: L-glutamate from L-proline
Step 2 of 2: L-glutamate gamma-semialdehyde dehydrogenase (EC 1.2.1.88). Genes: BC343_26790 (A0A1S9PGP6)
  L-glutamate 5-semialdehyde + NAD(+) + H2O = L-glutamate + NADH + 2 H(+) [RHEA:30235]
